Guanine degradation in Paraburkholderia lycopersici

Class: Purine metabolism. Proteins placed by automatic annotation (unreviewed entries).

Sub-pathway: xanthine from guanine
Step 1 of 1: guanine deaminase (EC 3.5.4.3). Genes: SAMN05421548_13053 (A0A1G6ZES9)
  guanine + H2O + H(+) = xanthine + NH4(+) [RHEA:14665]
